One subsystem of EMBL GEMs Brevinema andersonii ATCC 43811, a genome-scale metabolic model of Brevinema andersonii ATCC 43811: 52 reactions and 42 genes.
The model file names no subsystems; reactions are grouped by the subsystem or pathway that their identifiers have in BiGG, VMH, KEGG or MetaCyc, so a group may be only a fragment of its pathway.

1. 5-dehydro-D-gluconate reductase, EC 1.1.1.69
   5-Dehydro-D-gluconate + H+ + NADPH <=> D-Gluconate + NADP+  (cytosol)
   Genes: WP_092319961.1

2. N-Acetylneuraminate lyase, EC 4.1.3.3
   N-Acetylneuraminate => N-Acetyl-D-mannosamine + Pyruvate  (cytosol)
   Genes: WP_092319545.1

3. Alcohol dehydrogenase (methanol), EC 1.1.1.244
   Methanol + NAD+ <=> Formaldehyde + H+ + NADH  (cytosol)

4. Alcohol dehydrogenase (butanol), EC 1.1.1, 1.1.1.-
   NAD+ + Butanol <=> Butanal + H+ + NADH  (cytosol)
   Genes: WP_092317602.1

5. N-acetylmannosamine 6-phosphate epimerase, EC 5.1.3.9
   N-Acetyl-D-mannosamine 6-phosphate <=> N-Acetyl-D-glucosamine 6-phosphate  (cytosol)
   Genes: WP_092319549.1

6. N-acetylglucosamine-6-phosphate deacetylase, EC 3.5.1.25
   N-Acetyl-D-glucosamine 6-phosphate + H2O => Acetate + D-Glucosamine 6-phosphate  (cytosol)
   Genes: WP_092318474.1

7. Glucosamine-6-phosphate deaminase, EC 3.5.99.6
   D-Glucosamine 6-phosphate + H2O => D-Fructose 6-phosphate + Ammonium  (cytosol)
   Genes: WP_092318476.1 or WP_092319782.1

8. Mannitol-1-phosphate 5-dehydrogenase, EC 1.1.1.17
   D-Mannitol 1-phosphate + NAD+ <=> D-Fructose 6-phosphate + H+ + NADH  (cytosol)
   Genes: WP_092319875.1

9. Mannose-6-phosphate isomerase, EC 5.3.1.8
   D-Mannose 6-phosphate <=> D-Fructose 6-phosphate  (cytosol)
   Genes: WP_092317388.1 or WP_092319327.1

10. L-fucose isomerase, EC 5.3.1.3
   D Arabinose <=> D-Ribulose  (cytosol)
   Genes: WP_092318220.1

11. L-ascorbate 6-phosphate lactonase, EC 3.1.1.-
   L-ascorbate-6-phosphate + H2O => 3-keto-L-gulonate-6-phosphate + H+  (cytosol)
   Genes: WP_092318647.1

12. 3-keto-L-gulonate 6-phosphate decarboxylase, EC 4.1.1.85
   3-keto-L-gulonate-6-phosphate + H+ => CO2 + L-Xylulose 5-phosphate  (cytosol)
   Genes: WP_092318653.1

13. L-xylulose 5-phosphate 3-epimerase, EC 5.1.3.22
   L-Xylulose 5-phosphate => L-Ribulose 5-phosphate  (cytosol)
   Genes: WP_092318645.1 or WP_092318654.1

14. L-ribulose-phosphate 4-epimerase, EC 5.1.3.4
   L-Ribulose 5-phosphate <=> D-Xylulose 5-phosphate  (cytosol)
   Genes: WP_092318645.1

15. 3,5-cyclic-nucleotide phosphodiesterase
   H2O + Cyclic diguanosine monophosphate => H+ + 5-Phosphoguanylyl(3->5)guanosine  (cytosol)
   Genes: WP_092317047.1 or WP_092317136.1 or WP_092319839.1

16. Diacetylchitobiose-6-phosphate hydrolase
   Diacetylchitobiose-6-phosphate + H2O => N-Acetyl-D-glucosamine + N-Acetyl-D-glucosamine 6-phosphate  (cytosol)

17. Fructose-1-phosphate kinase, EC 2.7.1.56
   ATP + D-Fructose 1-phosphate => ADP + D-Fructose 1,6-bisphosphate + H+  (cytosol)
   Genes: WP_092320001.1

18. Glycerol-3-phosphate dehydrogenase (NADP), EC 1.1.1.94
   Glycerol 3-phosphate + NADP+ <=> Dihydroxyacetone phosphate + H+ + NADPH  (cytosol)
   Genes: WP_092319277.1

19. D-galactose 1-phosphatase, EC 3.1.3.94
   Alpha-D-Galactose 1-phosphate + H2O => D-Galactose + Phosphate  (periplasm)
   Genes: WP_092319219.1

20. Galactokinase, EC 2.7.1.6
   ATP + D-Galactose <=> ADP + Alpha-D-Galactose 1-phosphate + H+  (cytosol)
   Genes: WP_092317758.1

21. Glucuronate isomerase (D-glucuronate), EC 5.3.1.12
   D-Glucuronate <=> D-Fructuronate  (cytosol)
   Genes: WP_092319965.1

22. Mannonate oxidoreductase, EC 1.1.1.57
   D-Mannonate + NAD+ <=> D-Fructuronate + H+ + NADH  (cytosol)

23. Glucuronate isomerase (D-galacturonate), EC 5.3.1.12
   D-Galacturonate <=> D-Tagaturonate  (cytosol)
   Genes: WP_092319965.1

24. Hydroxypyruvate reductase (NADH), EC 1.1.1.81
   H+ + Hydroxypyruvate + NADH => (R)-Glycerate + NAD+  (cytosol)
   Genes: WP_092318449.1 or WP_092319438.1

25. Lacaldehyde reductase (S-propane-1,2-diol forming), EC 1.1.1.77
   H+ + L-Lactaldehyde + NADH <=> (S)-Propane-1,2-diol + NAD+  (cytosol)
   Genes: WP_092318055.1

26. D-mannonate hydrolyase, EC 4.2.1.8
   D-Mannonate => 2-Dehydro-3-deoxy-D-gluconate + H2O  (cytosol)
   Genes: WP_092319963.1

27. 2-dehydro-3-deoxygluconokinase, EC 2.7.1.45
   2-Dehydro-3-deoxy-D-gluconate + ATP => 2-Dehydro-3-deoxy-D-gluconate 6-phosphate + ADP + H+  (cytosol)
   Genes: WP_092319959.1

28. Maltose trehalose isomerase, EC 5.4.99.16
   Trehalose <=> Maltose  (cytosol)
   Genes: WP_092320034.1

29. Amylomaltase (maltotriose), EC 2.4.1.25
   Maltose + Maltotriose => D-Glucose + Maltotetraose  (cytosol)
   Genes: WP_092319245.1

30. Amylomaltase (maltotetraose), EC 2.4.1.25
   Maltose + Maltotetraose => D-Glucose + Maltopentaose  (cytosol)
   Genes: WP_092319245.1

31. Amylomaltase (maltopentaose), EC 2.4.1.25
   Maltose + Maltopentaose => D-Glucose + Maltohexaose  (cytosol)
   Genes: WP_092319245.1

32. Amylomaltase (maltohexaose), EC 2.4.1.25
   Maltose + Maltohexaose => D-Glucose + Maltoheptaose  (cytosol)
   Genes: WP_092319245.1

33. Maltodextrin phosphorylase (maltoheptaose), EC 2.4.1.1
   Maltoheptaose + Phosphate <=> D-Glucose 1-phosphate + Maltohexaose  (cytosol)

34. Maltodextrin phosphorylase (maltopentaose), EC 2.4.1.1
   Maltopentaose + Phosphate <=> D-Glucose 1-phosphate + Maltotetraose  (cytosol)

35. Maltodextrin phosphorylase (maltohexaose), EC 2.4.1.1
   Maltohexaose + Phosphate <=> D-Glucose 1-phosphate + Maltopentaose  (cytosol)

36. Phosphoglucomutase, EC 5.4.2.5
   D-Glucose 1-phosphate <=> D-Glucose 6-phosphate  (cytosol)
   Genes: WP_092319289.1

37. Alpha,alpha-trehalose-phosphate synthase (UDP-forming), EC 2.4.1.15
   D-Glucose 6-phosphate + UDPglucose => H+ + Alpha,alpha'-Trehalose 6-phosphate + UDP  (cytosol)

38. Trehalose-6-phosphate hydrolase, EC 3.2.1.93
   H2O + Alpha,alpha'-Trehalose 6-phosphate => D-Glucose 6-phosphate + D-Glucose  (cytosol)
   Genes: WP_092320034.1

39. Maltodextrin glucosidase (maltotetraose)
   H2O + Maltotetraose => D-Glucose + Maltotriose  (cytosol)
   Genes: WP_092319424.1

40. Maltodextrin glucosidase (maltotriose), EC 3.2.1.20
   H2O + Maltotriose => D-Glucose + Maltose  (cytosol)
   Genes: WP_092319424.1

41. Phosphoglycolate phosphatase, EC 3.1.3.18
   2-Phosphoglycolate + H2O => Glycolate + Phosphate  (cytosol)
   Genes: WP_092318939.1 or WP_092319879.1

42. Phosphomannomutase, EC 5.4.2.8
   D-Mannose 1-phosphate <=> D-Mannose 6-phosphate  (cytosol)
   Genes: WP_092316873.1 or WP_092318577.1

43. Pyruvate synthase
   2-Oxobutanoate + CoA + Ferredoxin (oxidized form 4:2) <=> CO2 + H+ + Propanoyl-CoA + Ferredoxin (reduced form 4:2)  (cytosol)

44. Phosphate acetyltransferase, EC 2.3.1.8
   Phosphate + Propanoyl-CoA => CoA + Propanoyl phosphate  (cytosol)
   Genes: WP_092317870.1

45. Propionate kinase, EC 2.7.2.15
   ADP + Propanoyl phosphate <=> ATP + Propionate (n-C3:0)  (cytosol)
   Genes: WP_092318990.1

46. Acetate-CoA ligase (ADP-forming), EC 6.2.1.13
   ATP + CoA + Propionate (n-C3:0) => ADP + Phosphate + Propanoyl-CoA  (cytosol)

47. Phosphopentomutase 2 (deoxyribose), EC 5.4.2.7
   2-Deoxy-D-ribose 1-phosphate <=> 2-Deoxy-D-ribose 5-phosphate  (cytosol)

48. Deoxyribose-phosphate aldolase, EC 4.1.2.4
   2-Deoxy-D-ribose 5-phosphate => Acetaldehyde + Glyceraldehyde 3-phosphate  (cytosol)
   Genes: WP_092318599.1

49. Aldehyde dehydrogenase (acetaldehyde, NAD), EC 1.2.1.5
   Acetaldehyde + H2O + NAD+ => Acetate + 2 H+ + NADH  (cytosol)
   Genes: WP_092318055.1

50. Alpha,alpha-trehalase, EC 3.2.1.28
   H2O + Trehalose => 2 D-Glucose  (cytosol)

51. Alpha,alpha-trehalase (periplasm), EC 3.2.1.28
   H2O + Trehalose => 2 D-Glucose  (periplasm)

52. UDPglucose 4-epimerase, EC 5.1.3.2
   UDPglucose <=> UDPgalactose  (cytosol)
   Genes: WP_092317152.1 or WP_092318314.1 or WP_092318455.1

Genes: WP_092319961.1, WP_092319545.1, WP_092318474.1, WP_092317602.1, WP_092318055.1, WP_092319245.1, WP_092319549.1, WP_092318220.1, WP_092318647.1, WP_092317047.1, WP_092317136.1, WP_092319839.1, WP_092319959.1, WP_092318599.1, WP_092320001.1, WP_092319277.1, WP_092318476.1, WP_092319782.1, WP_092319219.1, WP_092317758.1, WP_092319965.1, WP_092318449.1, WP_092319438.1, WP_092318653.1, WP_092319875.1, WP_092317388.1, WP_092319327.1, WP_092319424.1, WP_092319963.1, WP_092320034.1, WP_092318939.1, WP_092319879.1, WP_092319289.1, WP_092316873.1, WP_092318577.1, WP_092318990.1, WP_092317870.1, WP_092318645.1, WP_092317152.1, WP_092318314.1, WP_092318455.1, WP_092318654.1

Subsystem: Alternate Carbon Metabolism